Organism: Ceratophyllum demersum
Source: MapMan bin assignment (PLAZA 5.0)

Genes assigned to this bin (1):
- CDE07G0391

MapMan bin: External stimuli response > pathogen > defense mechanisms > systemic acquired resistance (SAR) > pipecolic acid metabolism > cyclodeaminase (SARD4)
Identifier: 26.9.3.1.5.2
Parent bin: External stimuli response > pathogen > defense mechanisms > systemic acquired resistance (SAR) > pipecolic acid metabolism
